One subsystem of Gut microbiome atlas model msp_1249, a genome-scale metabolic model of unclassified Prevotella (metagenomic species pangenome msp_1249): 11 reactions.
The model file names no subsystems; reactions are grouped by the subsystem or pathway that their identifiers have in BiGG, VMH, KEGG or MetaCyc, so a group may be only a fragment of its pathway.

- NH3 + Doxifluridine -> H2O + H+ + 5'-Deoxy-5-fluorocytidine in the cytosol. 5'-deoxy-5-fluorocytidine aminohydrolase (EC 3.5.4.5), no gene assigned.
- Ribose 1-phosphate + 5-FU <-> Phosphate + H+ + 5-Fluorouridine in the cytosol. 5-fluorouridine:phosphate alpha-D-ribosyltransferase (EC 2.4.2.3), no gene assigned.
- ATP + 5-Fluorouridine <-> ADP + 5-Fluorouridine monophosphate in the cytosol. ATP:5-fluorouridine 5'-phosphotransferase (EC 2.7.1.48), no gene assigned.
- PRPP + 5-FU -> PPi + 5-Fluorouridine monophosphate in the cytosol. 5-fluorouridine monophosphate:diphosphate (EC 2.4.2.10), no gene assigned.
- ATP + Floxuridine -> ADP + 5-Fluorodeoxyuridine monophosphate in the cytosol. ATP:5-fluorodeoxyuridine 5'-phosphotransferase (EC 2.7.1.21), no gene assigned.
- PRPP + Mercaptopurine <-> PPi + 6-Thioinosine 5'-monophosphate in the cytosol. 6-thioinosine 5'-monophosphate:diphosphate (EC 2.4.2.8), no gene assigned.
- H2O + NAD + 6-Thioinosine 5'-monophosphate <-> NADH + H+ + 6-Thioxanthine 5'-monophosphate in the cytosol. 6-thioinosine 5'-monophosphate:NAD+ oxidoreductase (EC 1.1.1.205), no gene assigned.
- PRPP + 6-Methylmercaptopurine -> PPi + 6-Methylthioinosine-5'-monophosphate in the cytosol. 6-methylthiopurine 5'-monophosphate ribonucleotide:diphosphate (EC 2.4.2.8), no gene assigned.
- PRPP + Thioguanine <-> PPi + 6-Thioguanosine monophosphate in the cytosol. 6-thioguanosine monophosphate:diphosphate (EC 2.4.2.8), no gene assigned.
- PPi + AMP + L-Glutamate + H+ + 6-Thioguanosine monophosphate -> H2O + ATP + L-Glutamine + 6-Thioxanthine 5'-monophosphate in the cytosol. 6-thioxanthine 5'-monophosphate:L-glutamine amido-ligase (EC 6.3.5.2), no gene assigned.
- H2O + SN-38G -> Glucuronate + SN-38 in the cytosol. SN38 glucuronide glucuronosohydrolase (EC 3.2.1.31), no gene assigned.

Subsystem: Drug metabolism - other enzymes